# Predicted complex SKI-SKIL-SMAD4
Organism: Homo sapiens
Complex Portal accession: CPX-12203

Components:
SKI (Ski oncogene, UniProt P12755)
SKIL (Ski-like protein, UniProt P12757)
SMAD4 (SMAD family member 4, UniProt Q13485)

hu.MAP: huMAP3_05458.1
Evidence: machine learning method evidence used in automatic assertion (ECO:0008004)